A KEGG organism pathway
Organism: Daphnia pulicaria (Eukaryotes > Animals > other Arthropods > Crustaceans)
Derived from the reference map by orthology, which does not show that the pathway is active here.

Reactions:
  Capecitabine (JAN/USP/INN) => 5'-Deoxy-5-fluorocytidine. Capecitabine + H2O <=> 5'-Deoxy-5-fluorocytidine + 1-Pentanol + CO2 (R08220, EC 3.1.1.1). Catalysed by carboxylesterase 1: 124314647.
  5'-Deoxy-5-fluorocytidine => Doxifluridine (JP19/INN). 5'-Deoxy-5-fluorocytidine + H2O <=> 5'-Deoxy-5-fluorouridine + Ammonia (R08221, EC 3.5.4.5). Catalysed by cytidine deaminase: 124342302, 124342462.
  Doxifluridine (JP19/INN) => Fluorouracil (JP19/USP/INN). 5'-Deoxy-5-fluorouridine + Orthophosphate <=> 5-FU + 5-Deoxyribose-1-phosphate (R08222, EC 2.4.2.4). Catalysed by thymidine phosphorylase: 124343253, 124343254.
  Fluorouracil (JP19/USP/INN) => 5,6-Dihydro-5-fluorouracil. 5-FU + NADPH + H+ <=> 5,6-Dihydro-5-fluorouracil + NADP+ (R08226, EC 1.3.1.2). Catalysed by dihydropyrimidine dehydrogenase (NADP+): su(r) (124344567).
  5,6-Dihydro-5-fluorouracil => alpha-Fluoro-beta-ureidopropionic acid. 5,6-Dihydro-5-fluorouracil + H2O <=> alpha-Fluoro-beta-ureidopropionic acid (R08227, EC 3.5.2.2). Catalysed by dihydropyrimidinase: CRMP (124348350).
  alpha-Fluoro-beta-ureidopropionic acid => alpha-Fluoro-beta-alanine. alpha-Fluoro-beta-ureidopropionic acid + H2O <=> alpha-Fluoro-beta-alanine + CO2 + Ammonia (R08228, EC 3.5.1.6). Catalysed by beta-ureidopropionase: 124310816.
  Fluorouracil (JP19/USP/INN) <=> 5-Fluorouridine. 5-FU + alpha-D-Ribose 1-phosphate <=> 5-Fluorouridine + Orthophosphate (R08229, EC 2.4.2.3). Catalysed by uridine phosphorylase: 124328812.
  5-Fluorouridine => 5-Fluorouridine monophosphate. 5-Fluorouridine + ATP <=> 5-Fluorouridine monophosphate + ADP (R08232, EC 2.7.1.48). Catalysed by uridine kinase: l(2)k01209 (124344291), Uck (124327214).
  5-Fluorouridine monophosphate => 5-Fluorouridine diphosphate. ATP + 5-Fluorouridine monophosphate <=> ADP + 5-Fluorouridine diphosphate (R11891, EC 2.7.4.14). Catalysed by UMP-CMP kinase: Dak1 (124313346).
  5-Fluorouridine diphosphate => 5-Fluorodeoxyuridine diphosphate. 5-Fluorodeoxyuridine diphosphate + Thioredoxin disulfide + H2O <=> 5-Fluorouridine diphosphate + Thioredoxin (R11893, EC 1.17.4.1). Catalysed by ribonucleoside-diphosphate reductase subunit M1: RnrL (124326066); ribonucleoside-diphosphate reductase subunit M2: RnrS (124348393).
  5-Fluorodeoxyuridine diphosphate => 5-Fluorodeoxyuridine triphosphate. ATP + 5-Fluorodeoxyuridine diphosphate <=> ADP + 5-Fluorodeoxyuridine triphosphate (R11895, EC 2.7.4.6). Catalysed by nucleoside-diphosphate kinase: 124348390, 124349111, 124349112, 124328662, nmdyn-D6 (124335925), nmdyn-D7 (124337054).
  5-Fluorodeoxyuridine triphosphate => 5-Fluorodeoxyuridine monophosphate. 5-Fluorodeoxyuridine triphosphate + H2O <=> 5-Fluorodeoxyuridine monophosphate + Diphosphate (R11896, EC 3.6.1.23). Catalysed by dUTP diphosphatase: dUTPase (124311485).
  5-Fluorodeoxyuridine monophosphate => 5-Fluorodeoxyuridine diphosphate. ATP + 5-Fluorodeoxyuridine monophosphate <=> ADP + 5-Fluorodeoxyuridine diphosphate (R11892, EC 2.7.4.14). Catalysed by UMP-CMP kinase: Dak1.
  5-Fluorouridine diphosphate => 5-Fluorouridine triphosphate. ATP + 5-Fluorouridine diphosphate <=> ADP + 5-Fluorouridine triphosphate (R11894, EC 2.7.4.6). Catalysed by nucleoside-diphosphate kinase: 124348390, 124349111, 124349112, 124328662, nmdyn-D6, nmdyn-D7.
  Fluorouracil (JP19/USP/INN) <=> Floxuridine (USP/INN). 5-FU + 2-Deoxy-D-ribose 1-phosphate <=> 5-Fluorodeoxyuridine + Orthophosphate (R08230, EC 2.4.2.4). Catalysed by thymidine phosphorylase: 124343253, 124343254.
  Floxuridine (USP/INN) => 5-Fluorodeoxyuridine monophosphate. 5-Fluorodeoxyuridine + ATP <=> 5-Fluorodeoxyuridine monophosphate + ADP (R08233, EC 2.7.1.21). Catalysed by thymidine kinase: 124316502, 124350955, 124352626.
  Fluorouracil (JP19/USP/INN) => 5-Fluorouridine monophosphate. 5-FU + 5-Phospho-alpha-D-ribose 1-diphosphate <=> 5-Fluorouridine monophosphate + Diphosphate (R08231, EC 2.4.2.10). Catalysed by uridine monophosphate synthetase: r-l (124312379).
  Mercaptopurine (INN) => 6-Thiourate. 6-Mercaptopurine + 2 H2O + 2 Oxygen <=> 6-Thiourate + 2 Hydrogen peroxide (R08235, EC 1.17.3.2). Catalysed by xanthine dehydrogenase/oxidase: 124335929, ry (124312636), 124335927.
  Mercaptopurine (INN) => 6-Methylmercaptopurine. 6-Mercaptopurine + S-Adenosyl-L-methionine <=> 6-Methylmercaptopurine + S-Adenosyl-L-homocysteine (R08236, EC 2.1.1.67). Catalysed by thiopurine S-methyltransferase: 124314475.
  6-Methylmercaptopurine => 6-Methylthiopurine 5'-monophosphate ribonucleotide. 6-Methylmercaptopurine + 5-Phospho-alpha-D-ribose 1-diphosphate <=> 6-Methylthiopurine 5'-monophosphate ribonucleotide + Diphosphate (R08238, EC 2.4.2.8). Catalysed by hypoxanthine phosphoribosyltransferase: 124344469.
  Mercaptopurine (INN) => 6-Thioinosine-5'-monophosphate. 6-Mercaptopurine + 5-Phospho-alpha-D-ribose 1-diphosphate <=> 6-Thioinosine-5'-monophosphate + Diphosphate (R08237, EC 2.4.2.8). Catalysed by hypoxanthine phosphoribosyltransferase: 124344469.
  6-Thioinosine-5'-monophosphate => 6-Methylthiopurine 5'-monophosphate ribonucleotide. 6-Thioinosine-5'-monophosphate + S-Adenosyl-L-methionine <=> 6-Methylthiopurine 5'-monophosphate ribonucleotide + S-Adenosyl-L-homocysteine (R08239, EC 2.1.1.67). Catalysed by thiopurine S-methyltransferase: 124314475.
  6-Thioinosine-5'-monophosphate => 6-Thioxanthine 5'-monophosphate. 6-Thioinosine-5'-monophosphate + NAD+ + H2O <=> 6-Thioxanthine 5'-monophosphate + NADH + H+ (R08240, EC 1.1.1.205). Catalysed by IMP dehydrogenase: ras (124320619).
  6-Thioxanthine 5'-monophosphate => 6-Thioguanosine monophosphate. 6-Thioxanthine 5'-monophosphate + ATP + L-Glutamine + H2O <=> 6-Thioguanosine monophosphate + AMP + Diphosphate + L-Glutamate (R08244, EC 6.3.5.2). Catalysed by GMP synthase (glutamine-hydrolysing): bur (124341087).
  6-Thioguanosine monophosphate => 6-Methylthioguanosine monophosphate. 6-Thioguanosine monophosphate + S-Adenosyl-L-methionine <=> 6-Methylthioguanosine monophosphate + S-Adenosyl-L-homocysteine (R08246, EC 2.1.1.67). Catalysed by thiopurine S-methyltransferase: 124314475.
  6-Mercaptopurine ribonucleoside triphosphate => 6-Thioinosine-5'-monophosphate. 6-Mercaptopurine ribonucleoside triphosphate + H2O <=> 6-Thioinosine-5'-monophosphate + Diphosphate (R08243, EC 3.6.1.66). Catalysed by XTP/dITP diphosphohydrolase: 124320991.
  Tioguanine (INN) => 6-Thioguanosine monophosphate. Thioguanine + 5-Phospho-alpha-D-ribose 1-diphosphate <=> 6-Thioguanosine monophosphate + Diphosphate (R08245, EC 2.4.2.8). Catalysed by hypoxanthine phosphoribosyltransferase: 124344469.
  N-Acetylisoniazid => Isonicotinic acid + Acetylhydrazine. N-Acetylisoniazid + H2O <=> Acetylhydrazine + Isonicotinic acid (R08249, EC 3.1.1.1). Catalysed by carboxylesterase 1: 124314647.
  Hepatotoxins => R-S-Glutathione. Hepatotoxins + Glutathione <=> R-S-Glutathione (R11905, EC 2.5.1.18). Catalysed by glutathione S-transferase: 124313137, 124313442, 124313467, 124315549, 124315580, 124315588, 124343750, 124321112, 124344241, 124344242, 124328571, 124350766, 124350767, 124350834, 124336890, 124311395, 124311400, 124311401, 124311404.
  Isoniazid (JP19/USP/INN) => Hydrazine + Isonicotinic acid. Isoniazid + H2O <=> Isonicotinic acid + Hydrazine (R08251, EC 3.1.1.1). Catalysed by carboxylesterase 1: 124314647.
  Irinotecan (INN) => SN-38. Irinotecan + H2O <=> SN-38 + 1,4'-Bipiperidine-1'-carboxylic acid (R08255, EC 3.1.1.1). Catalysed by carboxylesterase 1: 124314647.
  SN38 glucuronide => SN-38. SN38 glucuronide + H2O <=> SN-38 + D-Glucuronate (R08260, EC 3.2.1.31). Catalysed by beta-glucuronidase: 124327506.
  NPC => SN-38. NPC + H2O <=> SN-38 + 4-Amino-1-piperidinecarboxylic acid (R08258, EC 3.1.1.1). Catalysed by carboxylesterase 1: 124314647.

This pathway is Drug metabolism - other enzymes - Daphnia pulicaria.
KEGG pathway dpz00983
Class: Metabolism > Xenobiotics biodegradation and metabolism
